# Peptidoglycan biosynthesis - Alcanivorax borkumensis
KEGG pathway abo00550
Organism: Alcanivorax borkumensis (Prokaryotes > Bacteria > other Gammaproteobacteria > Alcanivorax)
Derived from the reference map by orthology, which does not show that the pathway is active here.
Class: Metabolism > Glycan biosynthesis and metabolism

Peptidoglycan is a macromolecule made of long aminosugar strands cross-linked by short peptides. It forms the cell wall in bacteria surrounding the cytoplasmic membrane. The glycan strands are typically comprised of repeating N-acetylglucosamine (GlcNAc) and N-acetylmuramic acid (MurNAc) disaccharides. Each MurNAc is linked to a peptide of three to five amino acid residues. Disaccharide subunits are first assembled on the cytoplasmic side of the bacterial membrane on a polyisoprenoid anchor (lipid I and II). Polymerization of disaccharide subunits by transglycosylases and cross-linking of glycan strands by transpeptidases occur on the other side of the membrane. Bacterial cell wall biosynthesis inhibitors form a major class of antibiotics.

## Reactions
UDP-N-acetyl-alpha-D-glucosamine => UDP-N-acetyl-3-(1-carboxyvinyl)-D-glucosamine. Phosphoenolpyruvate + UDP-N-acetyl-alpha-D-glucosamine <=> UDP-N-acetyl-3-(1-carboxyvinyl)-D-glucosamine + Orthophosphate (R00660, EC 2.5.1.7). Catalysed by UDP-N-acetylglucosamine 1-carboxyvinyltransferase: murA (ABO_0560).
UDP-N-acetyl-3-(1-carboxyvinyl)-D-glucosamine => UDP-N-acetylmuramate. UDP-N-acetylmuramate + NAD+ <=> UDP-N-acetyl-3-(1-carboxyvinyl)-D-glucosamine + NADH + H+ (R03191, EC 1.3.1.98). Catalysed by UDP-N-acetylmuramate dehydrogenase: murB (ABO_1059).
UDP-N-acetylmuramate => UDP-N-acetylmuramoyl-L-alanine. ATP + UDP-N-acetylmuramate + L-Alanine <=> ADP + Orthophosphate + UDP-N-acetylmuramoyl-L-alanine (R03193, EC 6.3.2.8). Catalysed by UDP-N-acetylmuramate--alanine ligase: murC (ABO_0599).
UDP-N-acetylmuramoyl-L-alanine => UDP-N-acetylmuramoyl-L-alanyl-D-glutamate. ATP + UDP-N-acetylmuramoyl-L-alanine + D-Glutamate <=> ADP + Orthophosphate + UDP-N-acetylmuramoyl-L-alanyl-D-glutamate (R02783, EC 6.3.2.9). Catalysed by UDP-N-acetylmuramoylalanine--D-glutamate ligase: murD (ABO_0596).
UDP-N-acetylmuramoyl-L-alanyl-gamma-D-glutamyl-L-lysine + D-Alanyl-D-alanine => UDPMurNAc(oyl-L-Ala-D-gamma-Glu-L-Lys-D-Ala-D-Ala). ATP + UDP-N-acetylmuramoyl-L-alanyl-gamma-D-glutamyl-L-lysine + D-Alanyl-D-alanine <=> ADP + Orthophosphate + UDPMurNAc(oyl-L-Ala-D-gamma-Glu-L-Lys-D-Ala-D-Ala) (R04573, EC 6.3.2.10). Catalysed by UDP-N-acetylmuramoyl-tripeptide--D-alanyl-D-alanine ligase: murF (ABO_0594).
UDPMurNAc(oyl-L-Ala-D-gamma-Glu-L-Lys-D-Ala-D-Ala) + di-trans,poly-cis-Undecaprenyl phosphate => MurAc(oyl-L-Ala-D-gamma-Glu-L-Lys-D-Ala-D-Ala)-diphospho-undecaprenol. UDPMurNAc(oyl-L-Ala-D-gamma-Glu-L-Lys-D-Ala-D-Ala) + di-trans,poly-cis-Undecaprenyl phosphate <=> UMP + MurAc(oyl-L-Ala-D-gamma-Glu-L-Lys-D-Ala-D-Ala)-diphospho-undecaprenol (R05629, EC 2.7.8.13). Catalysed by phospho-N-acetylmuramoyl-pentapeptide-transferase: murX_mraY (ABO_0595).
MurAc(oyl-L-Ala-D-gamma-Glu-L-Lys-D-Ala-D-Ala)-diphospho-undecaprenol => Undecaprenyl-diphospho-N-acetylmuramoyl-(N-acetylglucosamine)-L-alanyl-gamma-D-glutamyl-L-lysyl-D-alanyl-D-alanine. MurAc(oyl-L-Ala-D-gamma-Glu-L-Lys-D-Ala-D-Ala)-diphospho-undecaprenol + UDP-N-acetyl-alpha-D-glucosamine <=> Undecaprenyl-diphospho-N-acetylmuramoyl-(N-acetylglucosamine)-L-alanyl-gamma-D-glutamyl-L-lysyl-D-alanyl-D-alanine + UDP (R05662, EC 2.4.1.227). Catalysed by UDP-N-acetylglucosamine--N-acetylmuramyl-(pentapeptide) pyrophosphoryl-undecaprenol N-acetylglucosamine transferase: murG (ABO_0598).
UDP-N-acetylmuramoyl-L-alanyl-D-glutamate => UDP-N-acetylmuramoyl-L-alanyl-gamma-D-glutamyl-meso-2,6-diaminopimelate. ATP + UDP-N-acetylmuramoyl-L-alanyl-D-glutamate + meso-2,6-Diaminoheptanedioate <=> ADP + Orthophosphate + UDP-N-acetylmuramoyl-L-alanyl-gamma-D-glutamyl-meso-2,6-diaminopimelate (R02788, EC 6.3.2.13). Catalysed by UDP-N-acetylmuramoyl-L-alanyl-D-glutamate--2,6-diaminopimelate ligase: murE (ABO_0593).
UDP-N-acetylmuramoyl-L-alanyl-gamma-D-glutamyl-meso-2,6-diaminopimelate + D-Alanyl-D-alanine => UDP-N-acetylmuramoyl-L-alanyl-D-glutamyl-6-carboxy-L-lysyl-D-alanyl-D-alanine. ATP + UDP-N-acetylmuramoyl-L-alanyl-gamma-D-glutamyl-meso-2,6-diaminopimelate + D-Alanyl-D-alanine <=> ADP + Orthophosphate + UDP-N-acetylmuramoyl-L-alanyl-D-glutamyl-6-carboxy-L-lysyl-D-alanyl-D-alanine (R04617, EC 6.3.2.10). Catalysed by UDP-N-acetylmuramoyl-tripeptide--D-alanyl-D-alanine ligase: murF.
UDP-N-acetylmuramoyl-L-alanyl-D-glutamyl-6-carboxy-L-lysyl-D-alanyl-D-alanine + di-trans,poly-cis-Undecaprenyl phosphate => Undecaprenyl-diphospho-N-acetylmuramoyl-L-alanyl-D-glutamyl-meso-2,6-diaminopimeloyl-D-alanyl-D-alanine. UDP-N-acetylmuramoyl-L-alanyl-D-glutamyl-6-carboxy-L-lysyl-D-alanyl-D-alanine + di-trans,poly-cis-Undecaprenyl phosphate <=> UMP + Undecaprenyl-diphospho-N-acetylmuramoyl-L-alanyl-D-glutamyl-meso-2,6-diaminopimeloyl-D-alanyl-D-alanine (R05630, EC 2.7.8.13). Catalysed by phospho-N-acetylmuramoyl-pentapeptide-transferase: murX_mraY.
Undecaprenyl-diphospho-N-acetylmuramoyl-L-alanyl-D-glutamyl-meso-2,6-diaminopimeloyl-D-alanyl-D-alanine => Undecaprenyl-diphospho-N-acetylmuramoyl-(N-acetylglucosamine)-L-alanyl-D-glutamyl-meso-2,6-diaminopimeloyl-D-alanyl-D-alanine. Undecaprenyl-diphospho-N-acetylmuramoyl-L-alanyl-D-glutamyl-meso-2,6-diaminopimeloyl-D-alanyl-D-alanine + UDP-N-acetyl-alpha-D-glucosamine <=> Undecaprenyl-diphospho-N-acetylmuramoyl-(N-acetylglucosamine)-L-alanyl-D-glutamyl-meso-2,6-diaminopimeloyl-D-alanyl-D-alanine + UDP (R05032, EC 2.4.1.227). Catalysed by UDP-N-acetylglucosamine--N-acetylmuramyl-(pentapeptide) pyrophosphoryl-undecaprenol N-acetylglucosamine transferase: murG.
UDP-N-acetyl-3-(1-carboxyvinyl)-D-glucosamine => UDP-N-acetylmuramate. UDP-N-acetylmuramate + NADP+ <=> UDP-N-acetyl-3-(1-carboxyvinyl)-D-glucosamine + NADPH + H+ (R03192, EC 1.3.1.98). Catalysed by UDP-N-acetylmuramate dehydrogenase: murB.
D-Alanine <=> D-Alanyl-D-alanine. ATP + 2 D-Alanine <=> ADP + Orthophosphate + D-Alanyl-D-alanine (R01150, EC 6.3.2.4). Catalysed by D-alanine-D-alanine ligase: ddlB (ABO_0600).
trans,trans-Farnesyl diphosphate => di-trans,poly-cis-Undecaprenyl diphosphate. trans,trans-Farnesyl diphosphate + 8 Isopentenyl diphosphate <=> di-trans,poly-cis-Undecaprenyl diphosphate + 8 Diphosphate (R06447, EC 2.5.1.31). Catalysed by undecaprenyl diphosphate synthase: uppS (ABO_1147).
di-trans,poly-cis-Undecaprenyl diphosphate => di-trans,poly-cis-Undecaprenyl phosphate. di-trans,poly-cis-Undecaprenyl diphosphate + H2O <=> di-trans,poly-cis-Undecaprenyl phosphate + Orthophosphate (R05627, EC 3.6.1.27). Catalysed by undecaprenyl-diphosphatase: bacA (ABO_1130); undecaprenyl-diphosphatase: ABO_0363.

## Other genes on the map
mtgA (ABO_2434): peptidoglycantransglycosylase [K03814; EC 2.4.99.28]
ABO_2078: penicillin-binding protein, putative [K05366; EC 2.4.99.28, 3.4.16.4]
mrcA (ABO_2238): penicillin-binding protein [K05366; EC 2.4.99.28, 3.4.16.4]
mrcB (ABO_0351): penicillin-binding protein [K05365; EC 2.4.99.28, 3.4.16.4]
ABO_0900: penicillin-binding protein 1C, putative [K05367; EC 2.4.99.28]
ftsW (ABO_0597): cell division protein FtsW [K03588; EC 2.4.99.28]
rodA (ABO_1956): rod-shape-determining protein RodA [K05837; EC 2.4.99.28]
mrdA (ABO_1955): penicillin-binding protein 2, putative [K05515; EC 3.4.16.4]
ftsI (ABO_0592): penicillin-binding protein 3 [K03587; EC 3.4.16.4]
dacA (ABO_1959): D-alanyl-D-alanine-carboxypeptidase [K07258; EC 3.4.16.4]
dacB (ABO_1965): D-alanyl-D-alanine-carboxypeptidase [K07259; EC 3.4.16.4, 3.4.21.-]

## Compounds on the reference map, across all species
UDP-N-acetyl-alpha-D-glucosamine; D-Alanine; trans,trans-Farnesyl diphosphate; UDP-N-acetylmuramoyl-L-alanyl-D-glutamate; D-Alanyl-D-alanine; UDP-N-acetylmuramate; UDP-N-acetylmuramoyl-L-alanine; di-trans,poly-cis-Undecaprenyl diphosphate; UDP-N-acetyl-3-(1-carboxyvinyl)-D-glucosamine; UDPMurNAc(oyl-L-Ala-D-gamma-Glu-L-Lys-D-Ala-D-Ala); MurAc(oyl-L-Ala-D-gamma-Glu-L-Lys-D-Ala-D-Ala)-diphospho-undecaprenol; UDP-N-acetylmuramoyl-L-alanyl-gamma-D-glutamyl-meso-2,6-diaminopimelate; UDP-N-acetylmuramoyl-L-alanyl-D-glutamyl-6-carboxy-L-lysyl-D-alanyl-D-alanine; UDP-N-acetylmuramoyl-L-alanyl-gamma-D-glutamyl-L-lysine; Undecaprenyl-diphospho-N-acetylmuramoyl-(N-acetylglucosamine)-L-alanyl-gamma-D-glutamyl-L-lysyl-D-alanyl-D-alanine; Undecaprenyl-diphospho-N-acetylmuramoyl-(N-acetylglucosamine)-L-alanyl-D-isoglutaminyl-L-lysyl-D-alanyl-D-alanine; Undecaprenyl-diphospho-N-acetylmuramoyl-(N-acetylglucosamine)-L-alanyl-D-isoglutaminyl-L-lysyl-(glycyl)5-D-alanyl-D-alanine; Crosslinked peptidoglycan; Undecaprenyl-diphospho-N-acetylmuramoyl-L-alanyl-D-glutamyl-meso-2,6-diaminopimeloyl-D-alanyl-D-alanine; Undecaprenyl-diphospho-N-acetylmuramoyl-(N-acetylglucosamine)-L-alanyl-D-glutamyl-meso-2,6-diaminopimeloyl-D-alanyl-D-alanine; Undecaprenyl-diphospho-N-acetylmuramoyl-(N-acetylglucosamine)-L-alanyl-D-isoglutaminyl-L-lysyl-(glycyl)-D-alanyl-D-alanine; Undecaprenyl-diphospho-N-acetylmuramoyl-(N-acetylglucosamine)-L-alanyl-D-isoglutaminyl-L-lysyl-(glycyl)3-D-alanyl-D-alanine; Undecaprenyl-diphospho-N-acetylmuramoyl-(N-acetylglucosamine)-L-alanyl-gamma-D-glutamyl-L-lysyl-(L-alanyl-L-alanyl)-D-alanyl-D-alanine; Undecaprenyl-diphospho-N-acetylmuramoyl-(N-acetylglucosamine)-L-alanyl-gamma-D-glutamyl-L-lysyl-(L-alanyl)-D-alanyl-D-alanine; di-trans,poly-cis-Undecaprenyl phosphate; di-trans,poly-cis-Undecaprenol; UDP-N-acetyl-alpha-D-muramoyl-L-alanyl-L-glutamate

## Related pathways
D-Amino acid metabolism; Amino sugar and nucleotide sugar metabolism; Terpenoid backbone biosynthesis
